Porphyrin and chlorophyll metabolism in Haemophilus quentini (metagenomic species pangenome msp_1785)
Subsystem of Gut microbiome atlas model msp_1785, a genome-scale metabolic model of Haemophilus quentini (metagenomic species pangenome msp_1785). It holds 11 reactions.
The model file names no subsystems; reactions are grouped by the subsystem or pathway that their identifiers have in BiGG, VMH, KEGG or MetaCyc, so a group may be only a fragment of its pathway.

- 2 5-Aminolevulinate -> 2 H2O + H+ + Porphobilinogen in the cytosol. 5-Aminolevulinate hydro-lyase(adding 5-aminolevulinate and (EC 4.2.1.24), no gene assigned.
- H2O + 4 Porphobilinogen -> 4 NH3 + Hydroxymethylbilane in the cytosol. Porphobilinogen ammonia-lyase (polymerizing) (EC 2.5.1.61, 4.3.1.8), no gene assigned.
- Hydroxymethylbilane <-> H2O + UroporphyrinogenIII in the cytosol. Hydroxymethylbilane hydro-lyase(cyclizing) (EC 4.2.1.75), no gene assigned.
- 2 S-Adenosyl-L-methionine + UroporphyrinogenIII <-> 2 S-Adenosyl-homocysteine + 2 H+ + Precorrin 2 in the cytosol. S-Adenosyl-L-methionine:uroporphyrin-III C-methyltransferase (EC 2.1.1.107), no gene assigned.
- 4 H+ + UroporphyrinogenIII <-> 4 CO2 + CoproporphyrinogenIII in the cytosol. Uroporphyrinogen-III carboxy-lyase (EC 4.1.1.37), no gene assigned.
- 2 S-Adenosyl-L-methionine + CoproporphyrinogenIII <-> 2 CO2 + 2 L-Methionine + ProtoporphyrinogenIX + 2 5'-Deoxyadenosine in the cytosol. coproporphyrinogen-III:S-adenosyl-L-methionine (EC 1.3.99.22), no gene assigned.
- Protoporphyrin + Fe2+ -> Heme + 2 H+ in the cytosol. Protoporphyrin ferro-lyase (EC 4.99.1.1), no gene assigned.
- 5-Aminolevulinate <-> L-Glutamate1-semialdehyde in the cytosol. (S)-4-Amino-5-oxopentanoate 4,5-aminomutase (EC 5.4.3.8), no gene assigned.
- NADPH + H+ + L-Glutamyl-tRNA-Glu <-> NADP + L-Glutamate1-semialdehyde + tRNA-Glu in the cytosol. L-glutamate-semialdehyde: NADP+ (EC 1.2.1.70), no gene assigned.
- ATP + L-Glutamate + H+ + tRNA-Glu -> PPi + AMP + L-Glutamyl-tRNA-Glu in the cytosol. L-Glutamate:tRNA(Glu) ligase (AMP-forming) (EC 6.1.1.17, 6.1.1.24), no gene assigned.
- 4 H+ + UroporphyrinogenI <-> 4 CO2 + CoproporphyrinogenI in the cytosol. Uroporphyrinogen I carboxy-lyase (EC 4.1.1.37), no gene assigned.